Type II secretion/Type IV pili in Pseudonocardia autotrophica NBRC 12743

Genome GCF_003945385.1 (Actinomycetota); 1 of 27 orthologous groups present.

- GspO, Type II secretion system/type IV prepilin peptidase GspO/PulO/PilD (COG1989): Pdca_RS15440 (WP_085912034.1, 218 aa)
Not found in this genome: EpsS (COG6003), FimT (COG4970), GspC (COG3031), GspD (COG1450), GspE (COG2804), GspF (COG1459), GspL (COG4972), GspM (COG3166), GspN (COG6001), GspO (COG2165), GspS (COG6002), ComE (COG4796), PulJ (COG4795), PilO (COG3167), FimV (COG3170), PilA (COG4969), PilE (COG4968), PilF (COG3063), PilJ (COG6004), PilT (COG2805), PilV (COG4967), PilW (COG4966), PilX (COG4726), PilY1 (COG3419), PilX2 (COG6006), PilY2 (COG6005)
